One subsystem of AGORA2 Bacillus altitudinis 41KF2b, a genome-scale metabolic model of Bacillus altitudinis 41KF2b, version 2.01: 5 reactions and 4 genes.

1. salicylate,NADH:oxygen oxidoreductase, EC 1.14.13.1
   4-Hydroxymethylsalicylate + 2 proton + Nicotinamide adenine dinucleotide - reduced + O2 → 4-Hydroxymethylcatechol + Carbon dioxide + Water + Nicotinamide adenine dinucleotide  (cytosol)
   Genes: g.239788.CDS.3683

2. salicylate,NADH:oxygen oxidoreductase, EC 1.14.13.1
   2 proton + m-Cresotic acid + Nicotinamide adenine dinucleotide - reduced + O2 → 4-Methylcatechol + Carbon dioxide + Water + Nicotinamide adenine dinucleotide  (cytosol)
   Genes: g.239788.CDS.3683

3. Spore photoproduct lyase (EC 4.1.99.-)
   2-Methylnaphthalene + Fumarate → Naphthyl-2-methyl-succinic acid  (cytosol)
   Genes: g.239788.CDS.366

4. Acetyl-CoA:acetoacetyl-CoA transferase, alpha subunit (EC 2.8.3.8), EC 2.8.3.-
   Naphthyl-2-methyl-succinic acid + Succinyl-CoA ⇌ Naphthyl-2-methyl-succinyl-CoA + Succinate  (cytosol)
   Genes: g.239788.CDS.2981 and g.239788.CDS.3089

5. salicylate,NADH:oxygen oxidoreductase, EC 1.14.13.1
   3-Methylsalicylate + 2 proton + Nicotinamide adenine dinucleotide - reduced + O2 → 3-Methylcatechol + Carbon dioxide + Water + Nicotinamide adenine dinucleotide  (cytosol)
   Genes: g.239788.CDS.3683

Subsystem: Naphthalene degradation